Wybutosine-tRNA(Phe) biosynthesis in Sarcophilus harrisii

Class: tRNA modification. Proteins placed by automatic annotation (unreviewed entries).

Member: tRNA 4-demethylwyosine synthase (AdoMet-dependent) (EC 4.1.3.44). Genes: LOC100917518 (G3W9G4)
  N(1)-methylguanosine(37) in tRNA(Phe) + pyruvate + S-adenosyl-L-methionine = 4-demethylwyosine(37) in tRNA(Phe) + 5'-deoxyadenosine + L-methionine + CO2 + H2O [RHEA:36347]
Member: tRNA(Phe) 7-[(3-amino-3-carboxypropyl)-4-demethylwyosine(37)-N(4)]-methyltransferase (EC 2.1.1.282). Genes: ENSSHAG00000024726.1 (A0A7N4P173)
  4-demethyl-7-[(3S)-3-amino-3-carboxypropyl]wyosine(37) in tRNA(Phe) + S-adenosyl-L-methionine = 7-[(3S)-3-amino-3-carboxypropyl]wyosine(37) in tRNA(Phe) + S-adenosyl-L-homocysteine + H(+) [RHEA:36635]
Other members. Genes: LCMT2 (A0A7N4PJB7)
